Path2Models BMID000000141102: Tyrosine metabolism
Organism: Pelotomaculum thermopropionicum (strain DSM 13744 / JCM 10971 / SI)
4 reactions and 5 genes.
The model assigns no subsystems; reactions are grouped by the KEGG pathway of their KEGG reaction, so a group may be only a fragment of its pathway. Arrows are two-way because the pipeline did not curate directions.

- 3,4-dihydroxyphenylethyleneglycol + NAD(+) <=> H(+) + NADH(2-) + 3,4-dihydroxymandelaldehyde in the intracellular. 3,4-dihydroxyphenylethyleneglycol:NAD+ oxidoreductase (EC 1.1.1.1), encoded by PTH_0606 or PTH_1584.
- 2-oxoglutarate + L-tyrosine zwitterion <=> 3-(4-hydroxyphenyl)pyruvate + L-glutamate in the intracellular. L-tyrosine:2-oxoglutarate aminotransferase (EC 2.6.1.1, 2.6.1.5, 2.6.1.57, 2.6.1.9), encoded by PTH_1421 or PTH_1798 or PTH_2537.
- H(+) + H2O + dioxygen + L-tyrosine zwitterion <=> H(+) + NH4(+) + 3-(4-hydroxyphenyl)pyruvate + hydrogen peroxide in the intracellular. L-Tyrosine:oxygen oxidoreductase (deaminating) (EC 1.4.3.2), encoded by PTH_1421 or PTH_1798 or PTH_2537.
- pyruvate + L-tyrosine zwitterion <=> 3-(4-hydroxyphenyl)pyruvate + L-alanine zwitterion in the intracellular. L-tyrosine:pyruvate aminotransferase (EC 2.6.1.58), encoded by PTH_1421 or PTH_1798 or PTH_2537.